Campylobacter jejuni CJ677CC092
===============================

Carbohydrate-active enzymes of this genome, by CAZy family (locus or protein name [GenBank protein]).
Taxonomy ID: 197
Lineage: cellular organisms; Bacteria; Pseudomonadati; Campylobacterota; Epsilonproteobacteria; Campylobacterales; Campylobacteraceae; Campylobacter
Glycoside Hydrolases (GH) in 3 proteins; GlycosylTransferases (GT) in 24 proteins; Carbohydrate Esterases (CE) in 1 proteins; Carbohydrate-Binding Modules (CBM) in 2 proteins

GH23 (1): RC21_04000 [ALV96023.1]
GH23+CBM50 (1): RC21_01615 [ALV94744.1]
GHnc (1): RC21_07305 [ALV95783.1]
GT2 (5): RC21_05530 [ALV95455.1]; RC21_05495 [ALV95448.1]; RC21_05425 [ALV95435.1]; RC21_06885 [ALV95705.1]; RC21_05460 [ALV95442.1]
GT2+CBM47 (1): RC21_06865 [ALV95704.1]
GT4 (3): RC21_05430 [ALV95436.1]; RC21_05420 [ALV95434.1]; RC21_05410 [ALV95432.1]
GT9 (2): RC21_05535 [ALV95456.1]; RC21_05450 [ALV95440.1]
GT19 (1): RC21_02755 [ALV94947.1]
GT25 (1): RC21_05515 [ALV95452.1]
GT28 (1): RC21_04995 [ALV95352.1]
GT30 (1): RC21_02175 [ALV94844.1]
GT51 (1): RC21_00995 [ALV94627.1]
GT66 (1): RC21_05415 [ALV95433.1]
GT82 (1): RC21_05510 [ALV95451.1]
GT107+GT107 (1): RC21_06715 [ALV95681.1]
GT119 (2): RC21_06200 [ALV95585.1]; RC21_04990 [ALV95351.1]
GTnc (3): RC21_06310 [ALV95605.1]; RC21_05520 [ALV95453.1]; RC21_06890 [ALV95706.1]
CE11 (1): RC21_00060 [ALV94463.1]